GMP biosynthesis in Cnuibacter physcomitrellae

Class: Purine metabolism. Proteins placed by automatic annotation (unreviewed entries).

Sub-pathway: GMP from XMP (L-Gln route)
Step 1 of 1: GMP synthase (glutamine-hydrolyzing) (EC 6.3.5.2). Genes: guaA (B5808_05020, A0A1X9LTE8)
  XMP + L-glutamine + ATP + H2O = GMP + L-glutamate + AMP + diphosphate + 2 H(+) [RHEA:11680]
